Organism: Homo sapiens
Evidence: text mining, prediction, high-throughput screens or automatic expansion of pathway diagrams; not curated as such by hand

Text-mined or predicted regulation:
Transcription factors without a cited paper, each regulates transcription of [this gene product]: CEBPA, CTCF, E2F4, EGR1, FOS, FOXA1, GATA3, MITF, TFAP2C, TP53 [PAZAR, DoRothEA confidence D]; CEBPB [ENCODE-distal, ENCODE-proximal]; CUX1, ZNF318 [ReMap, DoRothEA confidence D]; EP300 [ENCODE-distal]; HNF4A, HNF4G, SP1 [ENCODE-proximal]

Target: PUS10
Identifier: Q3MIT2
Protein name: tRNA pseudouridine synthase Pus10